KBase model GCF_000800805.1: Glyoxylate and dicarboxylate metabolism
Organism: Candidatus Methanoplasma termitum
4 reactions and 3 genes.
The model file names no subsystems; reactions are grouped by the subsystem or pathway that their identifiers have in BiGG, VMH, KEGG or MetaCyc, so a group may be only a fragment of its pathway.

1. 2-Phosphoglycolate phosphohydrolase (rxn00980_c0), EC 3.1.3.18
   H2O + 2-Phosphoglycolate → Phosphate + Glycolate  (cytosol)
   Genes: Mpt1_RS03195

2. Glycolate:oxygen 2-oxidoreductase (rxn00333_c0), EC 1.1.3.15
   O2 + Glycolate → H2O2 + Glyoxalate  (cytosol)
   Genes: Mpt1_RS04475

3. aldehyde dehydrogenase (glyoxylate, NAD) (rxn05734_c0)
   H2O + NAD + Glyoxalate ⇌ NADH + 2 H+ + Oxalate  (cytosol)
   Genes: Mpt1_RS06645

4. hydroxypyruvate carboxy-lyase (glycolaldehyde-forming) (rxn01014_c0), EC 4.1.1.40
   CO2 + Glycolaldehyde → H+ + Hydroxypyruvate  (cytosol)

Genes: Mpt1_RS06645, Mpt1_RS04475, Mpt1_RS03195